Organism: Daucus carota

Inferred computationally, by protein orthology, from the curated rice pathway; names of forms and residue numbers follow that pathway's proteins.

Steps:

Reaction 1: Conversion of L-Cys to L-Ala
Inputs: a protein L-cysteine + L-Cys
Outputs: L-Ala + a protein-S-sulfanylcysteine
Takes place in: mitochondrial matrix
Enzyme or catalyst: LOC108215063, cysteine desulfurase activity (EC 2.8.1.7)
Where:
  L-Cys = L-cysteine zwitterion
  L-Ala = L-alanine zwitterion

Members (1): LOC108215063

These steps make up the pathway: Alanine biosynthesis III
Plant Reactome R-DCA-1119319; GO: alanine biosynthetic process (GO:0006523)

Parent pathway: Amino acid biosynthesis